L-phenylalanine biosynthesis in Mycobacterium shottsii

Class: Amino-acid biosynthesis. Proteins placed by automatic annotation (unreviewed entries).

Sub-pathway: phenylpyruvate from prephenate
Step 1 of 1: prephenate dehydratase (EC 4.2.1.51). Genes: pheA (MSHO_08210, A0A7I7L5W8)
  prephenate + H(+) = 3-phenylpyruvate + CO2 + H2O [RHEA:21648]
